# ABC transporters - Methanosarcina vacuolata
KEGG pathway mvc02010
Organism: Methanosarcina vacuolata (Prokaryotes > Archaea > Methanobacteriota > Methanosarcina)
The steps and any description are KEGG's general ones. This genome's genes are matched to them by orthology.
Class: Environmental Information Processing > Membrane transport

## Interactions and regulation (reference wiring, genes placed by orthology)
  Key: -> activation, -| inhibition, => induced expression, =| repressed expression, --- binding, -+- dissociation, ..> indirect effect, -/- lost interaction, ... state change.
  Orthophosphate is linked to the complex of MSVAZ_2663 [pstB] + MSVAZ_2664 [pstA] + MSVAZ_2665 [pstC] + MSVAZ_2666 [pstS] (relation type not given)
  Lipopolysaccharide is linked to the complex of MSVAZ_2840 [wzt] + MSVAZ_2841 [wzm]/MSVAZ_3025 [wzm] (relation type not given)
  Alkanesulfonate is linked to the complex of MSVAZ_3462 [ssuB] + MSVAZ_3463 [ssuC] + MSVAZ_3464 [ssuA] (relation type not given)
  Molybdate is linked to the complex of MSVAZ_2682 [modC]/MSVAZ_2709 [modC]/MSVAZ_3324 [modC] + MSVAZ_2683 [modB]/MSVAZ_2710 [modB]/MSVAZ_3325 [modB] + MSVAZ_2711 [modA] group (MSVAZ_2711 [modA], MSVAZ_1906 [modA], MSVAZ_1672 [modA], MSVAZ_3326 [modA]) (relation type not given)
  Lipoprotein is linked to the complex of MSVAZ_1460 [lolD]/MSVAZ_2516 [lolD] + MSVAZ_2509 [lolC_E_F] group (MSVAZ_2509 [lolC_E_F], MSVAZ_2510 [lolC_E_F], MSVAZ_2517 [lolC_E_F], MSVAZ_2518 [lolC_E_F]) + MSVAZ_2509 [lolC_E_F] group (relation type not given)
  L-Valine/L-Leucine/L-Isoleucine is linked to MSVAZ_1369 [livF] (relation type not given)
  Zinc cation is linked to the complex of MSVAZ_0086 [znuC] + MSVAZ_0085 [znuB] + MSVAZ_0087 [znuA] (relation type not given)
  Cobalt ion is linked to the complex of MSVAZ_2891 [cbiQ]/MSVAZ_1911 [cbiQ]/MSVAZ_1238 [cbiQ] + MSVAZ_2887 [cbiM]/MSVAZ_1913 [cbiM]/MSVAZ_1235 [cbiM] + MSVAZ_1910 [cbiO]/MSVAZ_2892 [cbiO]/MSVAZ_1239 [cbiO] + MSVAZ_2886 [cbiN]/MSVAZ_1912 [cbiN]/MSVAZ_1236 [cbiN] (relation type not given)
  Nickel is linked to the complex of MSVAZ_2891 [cbiQ]/MSVAZ_1911 [cbiQ]/MSVAZ_1238 [cbiQ] + MSVAZ_2887 [cbiM]/MSVAZ_1913 [cbiM]/MSVAZ_1235 [cbiM] + MSVAZ_1910 [cbiO]/MSVAZ_2892 [cbiO]/MSVAZ_1239 [cbiO] (relation type not given)
  Biotin is linked to MSVAZ_2869 [bioY] (relation type not given)
  Biotin is linked to the complex of MSVAZ_2872 [ecfT]/MSVAZ_0455 [ecfT]/MSVAZ_2054 [ecfT] + MSVAZ_2870 [ecfA1] + MSVAZ_2869 [bioY] + MSVAZ_2871 [ecfA2] (relation type not given)

## Genes
  MSVAZ_3464: ABC-type nitrate/sulfonate/bicarbonate transport systems, periplasmic component [K15553]
  MSVAZ_3463: ABC-type nitrate/sulfonate/bicarbonate transport system, permease component [K15554]
  MSVAZ_3462: ABC-type nitrate/sulfonate/bicarbonate transport system, ATPase component [K15555; EC 7.6.2.14]
  MSVAZ_2711: Molybdenum ABC transporter, periplasmic molybdenum-binding protein ModA [K02020]
  MSVAZ_1906: Molybdenum ABC transporter, periplasmic molybdenum-binding protein ModA [K02020]
  MSVAZ_1672: Molybdenum ABC transporter, periplasmic molybdenum-binding protein ModA [K02020]
  MSVAZ_3326: Molybdenum ABC transporter, periplasmic molybdenum-binding protein ModA [K02020]
  MSVAZ_2683: Molybdenum transport system permease protein ModB [K02018]
  MSVAZ_2710: Molybdenum transport system permease protein ModB [K02018]
  MSVAZ_3325: Tungstate ABC transporter, permease protein WtpB [K02018]
  MSVAZ_2682: Molybdenum transport ATP-binding protein ModC [K02017; EC 7.3.2.5]
  MSVAZ_2709: Molybdenum transport ATP-binding protein ModC [K02017; EC 7.3.2.5]
  MSVAZ_3324: Tungstate ABC transporter, ATP-binding protein WtpC [K02017; EC 7.3.2.5]
  MSVAZ_2666: Phosphate ABC transporter, periplasmic phosphate-binding protein PstS [K02040]
  MSVAZ_2665: Phosphate transport system permease protein PstC [K02037]
  MSVAZ_2664: Phosphate transport system permease protein PstA [K02038]
  MSVAZ_2663: Phosphate transport ATP-binding protein PstB [K02036; EC 7.3.2.1]
  MSVAZ_1369: Branched-chain amino acid transport ATP-binding protein LivF [K01996]
  MSVAZ_0087: Zinc ABC transporter, periplasmic-binding protein ZnuA [K09815]
  MSVAZ_0085: Zinc ABC transporter, inner membrane permease protein ZnuB [K09816]
  MSVAZ_0086: Zinc ABC transporter, ATP-binding protein ZnuC [K09817; EC 7.2.2.20]
  MSVAZ_2886: Additional substrate-specific component NikN of nickel ECF transporter [K02009]
  MSVAZ_1912: Additional substrate-specific component NikN of nickel ECF transporter [K02009]
  MSVAZ_1236: Additional substrate-specific component CbiN of cobalt ECF transporter [K02009]
  MSVAZ_2887: Substrate-specific component NikM of nickel ECF transporter [K02007]
  MSVAZ_1913: Substrate-specific component NikM of nickel ECF transporter [K02007]
  MSVAZ_1235: Substrate-specific component CbiM of cobalt ECF transporter [K02007]
  MSVAZ_2891: Transmembrane component NikQ of energizing module of nickel ECF transporter [K02008]
  MSVAZ_1911: Transmembrane component NikQ of energizing module of nickel ECF transporter [K02008]
  MSVAZ_1238: Transmembrane component CbiQ of energizing module of cobalt ECF transporter [K02008]
  MSVAZ_1910: ATPase component NikO of energizing module of nickel ECF transporter [K02006]
  MSVAZ_2892: ATPase component NikO of energizing module of nickel ECF transporter [K02006]
  MSVAZ_1239: ATPase component CbiO of energizing module of cobalt ECF transporter [K02006]
  MSVAZ_2869: Substrate-specific component BioY of biotin ECF transporter [K03523]
  MSVAZ_2872: Transmembrane component BioN of energizing module of biotin ECF transporter [K16785]
  MSVAZ_0455: Transmembrane component of general energizing module of ECF transporters [K16785]
  MSVAZ_2054: Transmembrane component of energizing module of predicted tryptophan ECF transporter [K16785]
  MSVAZ_2870: ATPase component BioM of energizing module of biotin ECF transporter [K16786; EC 7.-.-.-]
  MSVAZ_2871: ATPase component BioM of energizing module of biotin ECF transporter [K16787; EC 7.-.-.-]
  MSVAZ_2841: O-antigen export system, permease protein [K09690]
  MSVAZ_3025: O-antigen export system permease protein RfbD [K09690]
  MSVAZ_2840: Teichoic acid export ATP-binding protein TagH [K09691; EC 7.5.2.14]
  MSVAZ_2509: ABC transporter, permease protein [K09808]
  MSVAZ_2510: Lipoprotein releasing system transmembrane protein LolC [K09808]
  MSVAZ_2517: ABC transporter, permease protein [K09808]
  MSVAZ_2518: Lipoprotein releasing system transmembrane protein LolC [K09808]
  MSVAZ_1460: Lipoprotein releasing system ATP-binding protein LolD [K09810; EC 7.6.2.-]
  MSVAZ_2516: Lipoprotein releasing system ATP-binding protein LolD [K09810; EC 7.6.2.-]
  MSVAZ_1549: Lipid A export ATP-binding/permease protein MsbA [K18887]
  MSVAZ_1551: Lipid A export ATP-binding/permease protein MsbA [K18888]
